Protoporphyrin-IX biosynthesis in Mesoflavibacter zeaxanthinifaciens subsp. sabulilitoris

Class: Porphyrin-containing compound metabolism. Proteins placed by automatic annotation (unreviewed entries).

Sub-pathway: 5-aminolevulinate from L-glutamyl-tRNA(Glu)
Step 1 of 2: glutamyl-tRNA reductase (EC 1.2.1.70). Genes: hemA (C7H61_13435, A0A2T1N6B1)
  (S)-4-amino-5-oxopentanoate + tRNA(Glu) + NADP(+) = L-glutamyl-tRNA(Glu) + NADPH + H(+) [RHEA:12344]
Step 2 of 2: glutamate-1-semialdehyde 2,1-aminomutase (EC 5.4.3.8). Genes: hemL (C7H61_12325, A0A2T1N802)
  (S)-4-amino-5-oxopentanoate = 5-aminolevulinate [RHEA:14265]

Sub-pathway: coproporphyrinogen-III from 5-aminolevulinate
Step 1 of 4: porphobilinogen synthase (EC 4.2.1.24). Genes: C7H61_13470 (A0A2T1N6E8)
  2 5-aminolevulinate = porphobilinogen + 2 H2O + H(+) [RHEA:24064]
Step 4 of 4: uroporphyrinogen decarboxylase (EC 4.1.1.37). Genes: hemE (C7H61_13445, A0A2T1N691)
  uroporphyrinogen III + 4 H(+) = coproporphyrinogen III + 4 CO2 [RHEA:19865]

Sub-pathway: protoporphyrinogen-IX from coproporphyrinogen-III (AdoMet route)
Step 1 of 1: coproporphyrinogen dehydrogenase (EC 1.3.98.3). Genes: hemN (C7H61_07455, A0A2T1NF74)
  coproporphyrinogen III + 2 S-adenosyl-L-methionine = protoporphyrinogen IX + 2 5'-deoxyadenosine + 2 L-methionine + 2 CO2 [RHEA:15425]

Sub-pathway: protoporphyrin-IX from protoporphyrinogen-IX
Step 1 of 1. Genes: C7H61_13410 (A0A2T1N684)
  protoporphyrinogen IX + 3 A = protoporphyrin IX + 3 AH2 [RHEA:62000]
